# Monobactam biosynthesis - Fusarium oxysporum
KEGG pathway fox00261
Organism: Fusarium oxysporum (Eukaryotes > Fungi > Ascomycetes > Sordariomycetes)
Projected from a reference pathway through KEGG orthologs, so not all of it need apply to this organism.
Class: Metabolism > Biosynthesis of other secondary metabolites

[Reactions]
- L-Aspartate => 4-Phospho-L-aspartate. ATP + L-Aspartate <=> ADP + 4-Phospho-L-aspartate (R00480, EC 2.7.2.4). Catalysed by aspartate kinase: FOXG_01470, FOXG_15247.
- Sulfate => Adenylyl sulfate. ATP + Sulfate <=> Diphosphate + Adenylyl sulfate (R00529, EC 2.7.7.4). Catalysed by sulfate adenylyltransferase: FOXG_03600.
- Pyruvate + L-Aspartate 4-semialdehyde => (2S,4S)-4-Hydroxy-2,3,4,5-tetrahydrodipicolinate. L-Aspartate 4-semialdehyde + Pyruvate <=> (2S,4S)-4-Hydroxy-2,3,4,5-tetrahydrodipicolinate + H2O (R10147, EC 4.3.3.7). Catalysed by 4-hydroxy-tetrahydrodipicolinate synthase: FOXG_08727.

[Other genes on the map]
- FOXG_03301: aspartate-semialdehyde dehydrogenase [K00133; EC 1.2.1.11]
